# Folate transport and metabolism - Streptococcus dysgalactiae subsp. equisimilis RE378
KEGG pathway sda04981
Organism: Streptococcus dysgalactiae subsp. equisimilis RE378 (Prokaryotes > Bacteria > Bacilli > Streptococcus)
Derived from the reference map by orthology, which does not show that the pathway is active here.
Class: Organismal Systems > Digestive system

Genes:
  GGS_1807: 5-formyltetrahydrofolate cyclo-ligase [K01934; EC 6.3.3.2]
  dyr (GGS_0812): dihydrofolate reductase [K00287; EC 1.5.1.3]
  glyA (GGS_0880): serine hydroxymethyl transferase [K00600; EC 2.1.2.1]
  thyA (GGS_0811): thymidylate synthase [K00560; EC 2.1.1.45]
